One subsystem of EMBL GEMs Amycolatopsis xylanica CPCC 202699, a genome-scale metabolic model of Amycolatopsis xylanica CPCC 202699: 4 reactions and 3 genes.
The model file names no subsystems; reactions are grouped by the subsystem or pathway that their identifiers have in BiGG, VMH, KEGG or MetaCyc, so a group may be only a fragment of its pathway.

1. Galactose 1 phosphate uridylyltransferase, EC 2.7.7.64
   Alpha-D-Galactose 1-phosphate + H+ + UTP <-> Diphosphate + UDPgalactose  (cytosol)
   Genes: WP_091290235.1

2. Raffinose galactohydrolase, EC 3.2.1.22
   H2O + Raffinose -> D-Galactose + Sucrose  (cytosol)
   Genes: WP_091292801.1

3. Beta-glucuronidase (tryptophanyl)
   H2O + Tryptophanyl-beta-D-glucuronide -> D-Glucuronate + H+ + L-Tryptophan  (cytosol)
   Genes: WP_091291990.1

4. Glucuronosyltransferase (tryptophanyl)
   L-Tryptophan + UDP-D-glucuronate <-> UDP + Tryptophanyl-beta-D-glucuronide  (cytosol)

Subsystem: Galactose metabolism